Organism: Streptomyces diacarni. Proteins placed by automatic annotation (unreviewed entries).

Sub-pathway: (4-hydroxyphenyl)pyruvate from prephenate (NAD(+) route)
Step 1 of 1: prephenate dehydrogenase (EC 1.3.1.12). Genes: DTL70_03505 (A0A367FAY9)
  prephenate + NAD(+) = 3-(4-hydroxyphenyl)pyruvate + CO2 + NADH [RHEA:13869]

Pathway: L-tyrosine biosynthesis (amino-acid biosynthesis) in Streptomyces diacarni.
